Cobalamine/B12 biosynthesis in Candidatus Chazhemtobacterium aquaticus

Genome GCF_009936135.1 (Other_Bacteria); 1 of 24 orthologous groups present.

- BtuR, ATP:corrinoid adenosyltransferase (COG2109; EC 2.5.1.17): MICH65_RS00435 (WP_161931474.1, 179 aa)
Not found in this genome: CysG (COG0007), CobF (COG2243), CobJ (COG1010), CobM (COG2875), CobK (COG2099), CobL (COG2241), CobL (COG2242), CobH (COG2082), CobB (COG1797), CobN (COG1429), CobT2 (COG4547), PduO (COG2096), CobQ (COG1492), CbiB (COG1270), CobY (COG2266), CobU (COG2087), CobS (COG0368), CbiK (COG4822), SirB (COG2138), CbiG (COG2073), CbiD (COG1903), CobT (COG2038), CbiZ (COG1865)
